MapMan bin: External stimuli response > symbiont > solute transport
Species: Durio zibethinus
Database: MapMan bin assignment (PLAZA 5.0)
Identifier: 26.10.4
Parent bin: External stimuli response > symbiont
Child terms with annotated genes: External stimuli response > symbiont > solute transport > lipid transporter (STR) (2); External stimuli response > symbiont > solute transport > phosphate transporter (PT4) (2)

External stimuli response > symbiont > solute transport > lipid transporter (STR) (2):
- Duzib147G0671
- Duzib205G0752

External stimuli response > symbiont > solute transport > phosphate transporter (PT4) (2):
Duzib205G0498, Duzib068G0028
